Acetoin degradation in Saccharomonospora cyanea NA-134

Class: Ketone degradation. Proteins placed by automatic annotation (unreviewed entries).

Other members. Genes: SaccyDRAFT_3625 (H5XDX3)
